Regulon: Scf00110.g8976 targets
Species: Utricularia gibba
Database: PlantRegMap
Method: promoter motif matches that lie in conserved elements or pass the FunTFBS conservation filter

Targets with a functional binding site (FunTFBS) (4):
Scf00012.g1854 Scf00089.g7883 Scf00195.g12146 Scf01155.g23977

Targets with a motif in a conserved element (11):
Scf00002.g524, Scf00015.g2263, Scf00027.g3456, Scf00028.g3624, Scf00036.g4311, Scf00057.g5978, Scf00122.g9541, Scf00213.g12759, Scf00510.g18810, Scf00657.g20545, Scf00670.g20669
